Organism: Acinetobacter genomosp. 33YU. Proteins placed by automatic annotation (unreviewed entries).

Member: phenylacetate--CoA ligase (EC 6.2.1.30). Genes: AC058_01565 (A0A1V2V2T9)
  2-phenylacetate + ATP + CoA = phenylacetyl-CoA + AMP + diphosphate [RHEA:20956]

Pathway: phenylacetate degradation (aromatic compound metabolism) in Acinetobacter genomosp. 33YU.
